Organism: Halomonas urmiana. Proteins placed by automatic annotation (unreviewed entries).

Sub-pathway: L-valine from pyruvate
Step 1 of 4: acetolactate synthase (EC 2.2.1.6). Genes: ilvN (FEI13_11605, A0A5R8MFU1), FEI13_11600 (A0A5R8MFY0)
  2 pyruvate + H(+) = (2S)-2-acetolactate + CO2 [RHEA:25249]
Step 2 of 4: ketol-acid reductoisomerase (NADP(+)) (EC 1.1.1.86); ketol-acid reductoisomerase [NAD(P)(+)] (EC 1.1.1.383). Genes: ilvC (FEI13_11615, A0A5R8MFY1)
  (2R)-2,3-dihydroxy-3-methylbutanoate + NADP(+) = (2S)-2-acetolactate + NADPH + H(+) [RHEA:22068]
  (2R,3R)-2,3-dihydroxy-3-methylpentanoate + NADP(+) = (S)-2-ethyl-2-hydroxy-3-oxobutanoate + NADPH + H(+) [RHEA:13493]
Step 3 of 4: dihydroxy-acid dehydratase (EC 4.2.1.9). Genes: ilvD (FEI13_13160, A0A5R8MEJ9)
  (2R)-2,3-dihydroxy-3-methylbutanoate = 3-methyl-2-oxobutanoate + H2O [RHEA:24809]
  (2R,3R)-2,3-dihydroxy-3-methylpentanoate = (S)-3-methyl-2-oxopentanoate + H2O [RHEA:27694]
Step 3 of 4: dihydroxy-acid dehydratase (EC 4.2.1.9). Genes: ilvD (FEI13_03155, A0A5R8MLR6)
  (2R,3R)-2,3-dihydroxy-3-methylpentanoate = (S)-3-methyl-2-oxopentanoate + H2O [RHEA:27694]
  (2R)-2,3-dihydroxy-3-methylbutanoate = 3-methyl-2-oxobutanoate + H2O [RHEA:24809]
Step 4 of 4: branched-chain-amino-acid transaminase (EC 2.6.1.42). Genes: FEI13_11830 (A0A5R8MFB2)
  L-leucine + 2-oxoglutarate = 4-methyl-2-oxopentanoate + L-glutamate [RHEA:18321]
  L-isoleucine + 2-oxoglutarate = (S)-3-methyl-2-oxopentanoate + L-glutamate [RHEA:24801]
  L-valine + 2-oxoglutarate = 3-methyl-2-oxobutanoate + L-glutamate [RHEA:24813]

Pathway: L-valine biosynthesis (amino-acid biosynthesis) in Halomonas urmiana.
